Pathway: beta-Alanine metabolism - Shigella sp. PAMC 28760
KEGG pathway shq00410
Organism: Shigella sp. PAMC 28760 (Prokaryotes > Bacteria > Enterobacteria > Shigella)
Derived from the reference map by orthology, which does not show that the pathway is active here.
Class: Metabolism > Metabolism of other amino acids

Reactions
* Propenoyl-CoA <=> 3-Hydroxypropionyl-CoA. 3-Hydroxypropionyl-CoA <=> Propenoyl-CoA + H2O (R03045, EC 4.2.1.17). Catalysed by 3-hydroxyacyl-CoA dehydrogenase / enoyl-CoA hydratase / 3-hydroxybutyryl-CoA epimerase: fadJ (A0259_15520); 3-hydroxyacyl-CoA dehydrogenase / enoyl-CoA hydratase / 3-hydroxybutyryl-CoA epimerase / enoyl-CoA isomerase: fadB (A0259_00775).
* beta-Alanine <=> 3-Oxopropanoate. beta-Alanine + 2-Oxoglutarate <=> 3-Oxopropanoate + L-Glutamate (R00908, EC 2.6.1.19). Catalysed by 4-aminobutyrate aminotransferase: A0259_10635; 4-aminobutyrate aminotransferase / (S)-3-amino-2-methylpropionate transaminase / 5-aminovalerate transaminase: A0259_16905.
* beta-Alanine => Pantothenate. ATP + (R)-Pantoate + beta-Alanine <=> AMP + Diphosphate + Pantothenate (R02473, EC 6.3.2.1). Catalysed by pantoate--beta-alanine ligase: panC (A0259_04500).
* L-Aspartate => beta-Alanine. L-Aspartate <=> beta-Alanine + CO2 (R00489, EC 4.1.1.11, 4.1.1.15). Catalysed by aspartate 1-decarboxylase: A0259_04490; glutamate decarboxylase: A0259_11515, A0259_21365.
* 5,6-Dihydrouracil <=> Uracil. 5,6-Dihydrouracil + NAD+ <=> Uracil + NADH + H+ (R00977, EC 1.3.1.1). Catalysed by dihydropyrimidine dehydrogenase (NAD+) subunit PreT: A0259_14540; dihydropyrimidine dehydrogenase (NAD+) subunit PreA: A0259_14545.
* 5,6-Dihydrouracil <=> 3-Ureidopropionate. 5,6-Dihydrouracil + H2O <=> 3-Ureidopropionate (R02269, EC 3.5.2.2). Catalysed by dihydropyrimidinase: A0259_17925.
* 4-Aminobutyraldehyde => 4-Aminobutanoate. 4-Aminobutyraldehyde + NAD+ + H2O <=> 4-Aminobutanoate + NADH + H+ (R02549, EC 1.2.1.19). Catalysed by aminobutyraldehyde dehydrogenase: A0259_11265.
* 1,3-Diaminopropane => 3-Aminopropanal. 1,3-Diaminopropane + Oxygen + H2O <=> 3-Aminopropanal + Ammonia + Hydrogen peroxide (R03139, EC 1.4.3.21). Catalysed by primary-amine oxidase: tynA (A0259_11045).

Compounds on the reference map, across all species
Acetyl-CoA; L-Aspartate; Malonyl-CoA; beta-Alanine; Propanoyl-CoA; Uracil; L-Histidine; 3-Oxopropanoate; Spermidine; 4-Aminobutanoate; Malonate; Carnosine; 5,6-Dihydrouracil; 4-Aminobutyraldehyde; Spermine; Propynoate; Pantothenate; Propenoyl-CoA; 1,3-Diaminopropane; 3-Hydroxypropanoate; N-Acetyl-beta-alanine; beta-Alanyl-N(pi)-methyl-L-histidine; beta-Alanyl-CoA; 3-Ureidopropionate; D-4'-Phosphopantothenate; Quinolinate; beta-Alanyl-L-arginine; beta-Alanyl-L-lysine; 3-Aminopropanal; 3-Hydroxypropionyl-CoA; beta-Nitropropanoate; 3-Aminopropiononitrile

Related pathways
* Fatty acid biosynthesis; Pyrimidine metabolism; Alanine, aspartate and glutamate metabolism; Arginine and proline metabolism; Cyanoamino acid metabolism; Propanoate metabolism; Pantothenate and CoA biosynthesis
